EMBL GEMs Alicyclobacillus mali NBRC 102425: Membrane bioenergetics
Organism: Alicyclobacillus mali NBRC 102425
4 reactions and 7 genes.
The model file names no subsystems; reactions are grouped by the subsystem or pathway that their identifiers have in BiGG, VMH, KEGG or MetaCyc, so a group may be only a fragment of its pathway.

1. FMN reductase  NADPH dependent (FMNRy)
   FMN + H+ + NADPH => NADP+ + Flavin mononucleotide reduced  (cytosol)

2. Menaquinol oxidase  71 protons (CYTB_B2)
   2 H+ [cytosol] + 0.5 O2 [cytosol] + Menaquinol 7 [cytosol] => H2O [cytosol] + 2 H+ [extracellular space] + Menaquinone 7 [cytosol]
   Genes: WP_067849420.1 and WP_067849422.1

3. NADH dehydrogenase  Menaquinone 7  no proton (NADH4)
   H+ + NADH + Menaquinone 7 => NAD+ + Menaquinol 7  (cytosol)
   Genes: WP_067849548.1

4. Menauinol oxidase  72 protons (CYTB_B3)
   4 H+ [cytosol] + 0.5 O2 [cytosol] + Menaquinol 7 [cytosol] => H2O [cytosol] + 4 H+ [extracellular space] + Menaquinone 7 [cytosol]
   Genes: WP_067850226.1 and WP_067850228.1 and WP_067850230.1 and WP_082744100.1